# Cell wall organisation > callose > callose synthase

Organism: Medicago truncatula
Source: MapMan bin assignment (PLAZA 5.0)

Genes assigned to this bin (14):
Medtr1g101735 Medtr1g101740 Medtr1g116370 Medtr1g116470 Medtr2g013580 Medtr2g061380 Medtr2g072160 Medtr2g090375 Medtr3g047390 Medtr3g075180 Medtr3g096200 Medtr4g078220 Medtr7g005950 Medtr8g093630

Identifier: 21.7.1
Parent bin: Cell wall organisation > callose
